Organism: Physeter macrocephalus. Proteins placed by automatic annotation (unreviewed entries).

Sub-pathway: acetoacetate and fumarate from L-phenylalanine
Step 1 of 6: phenylalanine 4-monooxygenase (EC 1.14.16.1). Genes: PAH (A0A2Y9FXK9)
  (6R)-L-erythro-5,6,7,8-tetrahydrobiopterin + L-phenylalanine + O2 = (4aS,6R)-4a-hydroxy-L-erythro-5,6,7,8-tetrahydrobiopterin + L-tyrosine [RHEA:20273]
Step 2 of 6: tyrosine transaminase (EC 2.6.1.5); aromatic-amino-acid transaminase (EC 2.6.1.57). Genes: TAT (A0A2Y9FJV2)
  L-tyrosine + 2-oxoglutarate = 3-(4-hydroxyphenyl)pyruvate + L-glutamate [RHEA:15093]
Step 4 of 6: homogentisate 1,2-dioxygenase (EC 1.13.11.5). Genes: HGD (A0A2Y9ELL4)
  homogentisate + O2 = 4-maleylacetoacetate + H(+) [RHEA:15449]
Step 5 of 6: maleylacetoacetate isomerase (EC 5.2.1.2); glutathione transferase (EC 2.5.1.18). Genes: GSTZ1 (A0A2Y9ERT6)
  4-maleylacetoacetate = 4-fumarylacetoacetate [RHEA:14817]
  RX + glutathione = an S-substituted glutathione + a halide anion + H(+) [RHEA:16437]
Step 6 of 6: fumarylacetoacetase (EC 3.7.1.2). Genes: FAH (A0A2Y9FLP7)
  4-fumarylacetoacetate + H2O = acetoacetate + fumarate + H(+) [RHEA:10244]

Pathway: L-phenylalanine degradation (amino-acid degradation) in Physeter macrocephalus.
